A KEGG organism pathway
Organism: Oncorhynchus gorbuscha (pink salmon) (Eukaryotes > Animals > Fishes > other Teleostei)
Genes are placed on KEGG's reference pathway by orthology. The organism may not use every step.

Interactions and regulation (reference wiring, genes placed by orthology):
- 123991361 [EGFR] group (123991361 [EGFR], 124009655 [EGFR], 124039606 [EGFR], 124041721 [EGFR]) activates 123998235 [SHC1].
- 123998235 [SHC1] activates sos2 group (sos2, 124002279 [SOS], 124002519 [SOS], 124015254 [SOS], 124046769 [SOS]).
- sos2 group activates kras/124020877 [KRAS]/124035184 [KRAS].
- rasa1a/124034590 [RASA1] inhibits kras/124020877 [KRAS]/124035184 [KRAS].
- map2k1/124037445 [MAP2K1] phosphorylates 124000779 [ERK] group (124000779 [ERK], 124034739 [ERK], 124036684 [ERK], 124037950 [ERK]).
- 124000779 [ERK] group inhibits cica/124043553 [CIC] and tle2a group (tle2a, 124020840 [GRO], 124033438 [GRO], 124034626 [GRO], 124037440 [GRO], 124037687 [GRO]) by phosphorylation.
- tle2a group represses expression of nr2e1/123991700 [NR2E1].
- cica/124043553 [CIC] represses expression of nr2e1/123991700 [NR2E1].
- ptpn11a group (ptpn11a, 124031854 [PTPN11], 124046194 [PTPN11], 124048692 [PTPN11]) activates 124000015 [GRB2] group (124000015 [GRB2], 124003292 [GRB2], 124015181 [GRB2], 124015715 [GRB2]).
- 124000015 [GRB2] group activates sos2 group.
- 124030034 [RASA3] inhibits kras/124020877 [KRAS]/124035184 [KRAS].
- ppp2cb group (ppp2cb, 123993708 [PPP2C], 123999690 [PPP2C], 124010911 [PPP2C], 124013707 [PPP2C], 124016626 [PPP2C], 124033974 [PPP2C]) dephosphorylates 124032982 [KSR2]/124036586 [KSR2].
- 124032982 [KSR2]/124036586 [KSR2] binds 123990608 [YWHAB_Q_Z] group (123990608 [YWHAB_Q_Z], 123994871 [YWHAB_Q_Z], 124001369 [YWHAB_Q_Z], 124003263 [YWHAB_Q_Z], 124008166 [YWHAB_Q_Z], 124022322 [YWHAB_Q_Z], 124026228 [YWHAB_Q_Z], 124031666 [YWHAB_Q_Z], 124045643 [YWHAB_Q_Z], 124046306 [YWHAB_Q_Z]).
- 123998869 [CNKSR2] group (123998869 [CNKSR2], 124000086 [CNKSR2], 124008991 [CNKSR2], 124009732 [CNKSR2]) binds samd10b/124040652 [SAMD10_12].
- 124035597 [IPO7] activates 124000779 [ERK] group.
- siah1/124000279 [SIAH1] binds 123996921 [TBL1] group (123996921 [TBL1], 124009407 [TBL1], 124037792 [TBL1], 124042083 [TBL1], 124044119 [TBL1], 124045905 [TBL1]).
- siah1/124000279 [SIAH1] activates ube2d2 group (ube2d2, 123993317 [UBE2D], 124001774 [UBE2D], 124006385 [UBE2D], 124007184 [UBE2D], 124010604 [UBE2D], 124011516 [UBE2D], 124020948 [UBE2D], 124026074 [UBE2D], 124027918 [UBE2D], 124034314 [UBE2D], 124036310 [UBE2D], 124038289 [UBE2D], 124041203 [UBE2D]).
- 123990672 [FRK]/123995003 [FRK]/124014292 [FRK] phosphorylates dok2.
- 124003729 [SRC] group (124003729 [SRC], 124026041 [SRC], 124032207 [SRC], 124046024 [SRC]) phosphorylates dok2.
- tec phosphorylates dok2.
- 124020928 [RAC1]/124039028 [RAC1]/124040200 [RAC1] activates 123991270 [TNIK]/124007886 [TNIK]/124039511 [TNIK] and map3k9.
- 123991270 [TNIK]/124007886 [TNIK]/124039511 [TNIK] phosphorylates map3k9 and 123990663 [MAP3K7] group (123990663 [MAP3K7], 123994996 [MAP3K7], 124001457 [MAP3K7], 124017527 [MAP3K7]).
- 123991270 [TNIK]/124007886 [TNIK]/124039511 [TNIK] binds 124026357 [TRAF6]/124027860 [TRAF6]/124033071 [TRAF6].
- 124026357 [TRAF6]/124027860 [TRAF6]/124033071 [TRAF6] binds 123990663 [MAP3K7] group.
- 123990663 [MAP3K7] group phosphorylates 124003544 [MAP2K7]/124015278 [MAP2K7] and map2k4b group (map2k4b, 123999347 [MAP2K4], 124015041 [MAP2K4], 124048091 [MAP2K4]).
- map2k4b group phosphorylates mapk10 group (mapk10, 123993247 [JNK], 124006790 [JNK], 124038076 [JNK], 124039986 [JNK], 124041473 [JNK], 124048207 [JNK], 124048657 [JNK]).
- 124003544 [MAP2K7]/124015278 [MAP2K7] phosphorylates mapk10 group.
- map3k9 phosphorylates 124003544 [MAP2K7]/124015278 [MAP2K7].
- ppm1ba/124040056 [PPM1B]/124048140 [PPM1B] inhibits map3k9 and 123990663 [MAP3K7] group by dephosphorylation.
- strn3 group (strn3, strn, 123993050 [STRN1_3_4], 124004845 [STRN1_3_4], 124015271 [STRN1_3_4], 124039067 [STRN1_3_4], 124046625 [STRN1_3_4], 124048043 [STRN1_3_4]) binds mapk10 group and 124003544 [MAP2K7]/124015278 [MAP2K7].
- 123990591 [DUSP10]/123994861 [DUSP10] inhibits mapk10 group by dephosphorylation.
- cyldl group (cyldl, cyld3, 124003038 [CYLD], 124031470 [CYLD], 124033583 [CYLD], 124035564 [CYLD]) activates 124026357 [TRAF6]/124027860 [TRAF6]/124033071 [TRAF6].
- 123990682 [MAP3K7IP2]/123995018 [MAP3K7IP2] binds 124026357 [TRAF6]/124027860 [TRAF6]/124033071 [TRAF6] and 123990663 [MAP3K7] group.
- 124001729 [BMP4] activates bmpr1ba/bmpr1bb/123999666 [BMPR1B].
- bmpr1ba/bmpr1bb/123999666 [BMPR1B] acts indirectly on mapk12a group (mapk12a, mapk13, mapk14a, 123994513 [P38], 123994514 [P38], 124002932 [P38], 124013918 [P38], 124013993 [P38], 124031636 [P38], 124032327 [P38], zgc:171775, 124034927 [P38], 124046145 [P38]).
- mapk12a group phosphorylates atf2.

Genes:
- sos2 (124001321): LOW QUALITY PROTEIN: son of sevenless homolog 2 [K03099]
- 124002279: son of sevenless homolog 2-like [K03099]
- 124002519: son of sevenless homolog 1-like isoform X1 [K03099]
- 124015254: son of sevenless homolog 1-like isoform X1 [K03099]
- 124046769: LOW QUALITY PROTEIN: son of sevenless homolog 2-like [K03099]
- 124026357: TNF receptor-associated factor 6 [K03175; EC 2.3.2.27]
- 124027860: TNF receptor-associated factor 6 [K03175; EC 2.3.2.27]
- 124033071: TNF receptor-associated factor 6 [K03175; EC 2.3.2.27]
- 124034590: Ras GTPase-activating protein 1 [K04352]
- rasa1a (124036009): Ras GTPase-activating protein 1 [K04352]
- 123991361: melanoma receptor tyrosine-protein kinase-like [K04361; EC 2.7.10.1]
- 124009655: epidermal growth factor receptor-like [K04361; EC 2.7.10.1]
- 124039606: LOW QUALITY PROTEIN: melanoma receptor tyrosine-protein kinase-like [K04361; EC 2.7.10.1]
- 124041721: epidermal growth factor receptor-like [K04361; EC 2.7.10.1]
- 124000015: growth factor receptor-bound protein 2 [K04364]
- 124003292: growth factor receptor-bound protein 2-like [K04364]
- 124015181: growth factor receptor-bound protein 2-like [K04364]
- 124015715: growth factor receptor-bound protein 2-like [K04364]
- map2k1 (124037367): LOW QUALITY PROTEIN: dual specificity mitogen-activated protein kinase kinase 1 [K04368; EC 2.7.12.2]
- 124037445: LOW QUALITY PROTEIN: dual specificity mitogen-activated protein kinase kinase 1-like [K04368; EC 2.7.12.2]
- 124000779: mitogen-activated protein kinase 1-like [K04371; EC 2.7.11.24]
- 124034739: mitogen-activated protein kinase 1 [K04371; EC 2.7.11.24]
- 124036684: mitogen-activated protein kinase 1-like [K04371; EC 2.7.11.24]
- 124037950: mitogen-activated protein kinase 1-like [K04371; EC 2.7.11.24]
- ppp2cb (123989480): serine/threonine-protein phosphatase 2A catalytic subunit beta isoform [K04382; EC 3.1.3.16]
- 123993708: serine/threonine-protein phosphatase 2A catalytic subunit alpha isoform-like [K04382; EC 3.1.3.16]
- 123999690: serine/threonine-protein phosphatase 2A catalytic subunit alpha isoform-like [K04382; EC 3.1.3.16]
- 124010911: serine/threonine-protein phosphatase 2A catalytic subunit alpha isoform-like isoform X1 [K04382; EC 3.1.3.16]
- 124013707: serine/threonine-protein phosphatase 2A catalytic subunit alpha isoform-like isoform X1 [K04382; EC 3.1.3.16]
- 124016626: serine/threonine-protein phosphatase 2A catalytic subunit beta isoform [K04382; EC 3.1.3.16]
- 124033974: serine/threonine-protein phosphatase 2A catalytic subunit beta isoform-like [K04382; EC 3.1.3.16]
- 124020928: ras-related C3 botulinum toxin substrate 1-like [K04392]
- 124039028: ras-related C3 botulinum toxin substrate 1 [K04392]
- 124040200: ras-related C3 botulinum toxin substrate 1 [K04392]
- 123990682: TGF-beta-activated kinase 1 and MAP3K7-binding protein 2-like isoform X1 [K04404]
- 123995018: TGF-beta-activated kinase 1 and MAP3K7-binding protein 2-like isoform X1 [K04404]
- map3k9 (124002275): mitogen-activated protein kinase kinase kinase 9 [K04417; EC 2.7.11.25]
- 123990694: mitogen-activated protein kinase kinase kinase 5-like isoform X1 [K04426; EC 2.7.11.25]
- 123995028: mitogen-activated protein kinase kinase kinase 5-like [K04426; EC 2.7.11.25]
- 124005628: mitogen-activated protein kinase kinase kinase 5-like isoform X1 [K04426; EC 2.7.11.25]
- 124017316: mitogen-activated protein kinase kinase kinase 5-like [K04426; EC 2.7.11.25]
- 123990663: mitogen-activated protein kinase kinase kinase 7-like isoform X1 [K04427; EC 2.7.11.25]
- 123994996: mitogen-activated protein kinase kinase kinase 7-like isoform X1 [K04427; EC 2.7.11.25]
- 124001457: mitogen-activated protein kinase kinase kinase 7-like isoform X1 [K04427; EC 2.7.11.25]
- 124017527: mitogen-activated protein kinase kinase kinase 7-like [K04427; EC 2.7.11.25]
- 124038652: mitogen-activated protein kinase kinase kinase 4-like isoform X1 [K04428; EC 2.7.11.25]
- 124040324: mitogen-activated protein kinase kinase kinase 4-like isoform X1 [K04428; EC 2.7.11.25]
- 123999347: dual specificity mitogen-activated protein kinase kinase 4-like isoform X1 [K04430; EC 2.7.12.2]
- 124015041: dual specificity mitogen-activated protein kinase kinase 4-like isoform X1 [K04430; EC 2.7.12.2]
- map2k4b (124040120): dual specificity mitogen-activated protein kinase kinase 4b isoform X1 [K04430; EC 2.7.12.2]
- 124048091: dual specificity mitogen-activated protein kinase kinase 4-like isoform X1 [K04430; EC 2.7.12.2]
- 124003544: dual specificity mitogen-activated protein kinase kinase 7-like isoform X1 [K04431; EC 2.7.12.2]
- 124015278: dual specificity mitogen-activated protein kinase kinase 7-like isoform X1 [K04431; EC 2.7.12.2]
- 123993247: mitogen-activated protein kinase 9-like isoform X1 [K04440; EC 2.7.11.24]
- mapk10 (123999662): mitogen-activated protein kinase 10 isoform X1 [K04440; EC 2.7.11.24]
- 124006790: mitogen-activated protein kinase 9-like [K04440; EC 2.7.11.24]
- 124038076: mitogen-activated protein kinase 8-like isoform X1 [K04440; EC 2.7.11.24]
- 124039986: mitogen-activated protein kinase 8-like isoform X1 [K04440; EC 2.7.11.24]
- 124041473: mitogen-activated protein kinase 8-like isoform X1 [K04440; EC 2.7.11.24]
- 124048207: mitogen-activated protein kinase 8 isoform X1 [K04440; EC 2.7.11.24]
- 124048657: mitogen-activated protein kinase 10 isoform X1 [K04440; EC 2.7.11.24]
- 123994513: mitogen-activated protein kinase 12-like [K04441; EC 2.7.11.24]
- 123994514: mitogen-activated protein kinase 11-like [K04441; EC 2.7.11.24]
- mapk12a (124002691): mitogen-activated protein kinase 12 isoform X1 [K04441; EC 2.7.11.24]
- 124002932: mitogen-activated protein kinase 14A-like isoform X1 [K04441; EC 2.7.11.24]
- 124013918: mitogen-activated protein kinase 11-like [K04441; EC 2.7.11.24]
- 124013993: mitogen-activated protein kinase 12-like isoform X1 [K04441; EC 2.7.11.24]
- 124031636: mitogen-activated protein kinase 14A-like [K04441; EC 2.7.11.24]
- mapk13 (124031849): mitogen-activated protein kinase 13 [K04441; EC 2.7.11.24]
- 124032327: mitogen-activated protein kinase 14A-like isoform X1 [K04441; EC 2.7.11.24]
- zgc:171775 (124032336): STKc_p38 domain-containing protein [K04441; EC 2.7.11.24]
- 124034927: mitogen-activated protein kinase 12-like [K04441; EC 2.7.11.24]
- mapk14a (124046141): mitogen-activated protein kinase 14A isoform X1 [K04441; EC 2.7.11.24]
- 124046145: mitogen-activated protein kinase 12-like isoform X1 [K04441; EC 2.7.11.24]
- atf2 (124043875): cyclic AMP-dependent transcription factor ATF-2 [K04450]
- 124040056: protein phosphatase 1B-like isoform X1 [K04461; EC 3.1.3.16]
- ppm1ba (124040289): protein phosphatase 1B isoform X1 [K04461; EC 3.1.3.16]
- 124048140: protein phosphatase 1B-like isoform X1 [K04461; EC 3.1.3.16]
- tle2a (123997057): transducin-like enhancer protein 2a isoform X1 [K04497]
- 124020840: transducin-like enhancer protein 3-B isoform X1 [K04497]
- 124033438: transducin-like enhancer protein 4 [K04497]
- 124034626: transducin-like enhancer protein 1 isoform X1 [K04497]
- 124037440: transducin-like enhancer protein 3-B isoform X1 [K04497]
- 124037687: transducin-like enhancer protein 4 isoform X1 [K04497]
- 124000279: E3 ubiquitin-protein ligase SIAH1 [K04506; EC 2.3.2.27]
- siah1 (124037557): E3 ubiquitin-protein ligase Siah1 isoform X1 [K04506; EC 2.3.2.27]
- 123996921: F-box-like/WD repeat-containing protein TBL1XR1 isoform X1 [K04508]
- 124009407: F-box-like/WD repeat-containing protein TBL1XR1 [K04508]
- 124037792: F-box-like/WD repeat-containing protein TBL1XR1 isoform X1 [K04508]
- 124042083: F-box-like/WD repeat-containing protein TBL1XR1 [K04508]
- 124044119: F-box-like/WD repeat-containing protein TBL1X [K04508]
- 124045905: F-box-like/WD repeat-containing protein TBL1X [K04508]
- sod2 (123991017): superoxide dismutase, Fe-Mn family [K04564; EC 1.15.1.1]
- 124001729: bone morphogenetic protein 4-like [K04662]
- 124003729: proto-oncogene tyrosine-protein kinase Src-like isoform X1 [K05704; EC 2.7.10.2]
- 124026041: proto-oncogene tyrosine-protein kinase Src-like isoform X1 [K05704; EC 2.7.10.2]
- 124032207: proto-oncogene tyrosine-protein kinase Src isoform X1 [K05704; EC 2.7.10.2]
- 124046024: proto-oncogene tyrosine-protein kinase Src-like isoform X1 [K05704; EC 2.7.10.2]
- 123992346: profilin-3-like [K05759]
- 123996835: profilin-2-like [K05759]
- 123997456: profilin-2-like isoform X1 [K05759]
- 123999824: profilin-2-like [K05759]
- 124009350: profilin-2-like isoform X1 [K05759]
- pfn1 (124014348): profilin-1 [K05759]
- pfn2a (124042092): profilin 2a isoform X1 [K05759]
- pfn4 (124046725): profilin-4 [K05759]
- 123998235: SHC-transforming protein 1 [K06279]
- 123993317: ubiquitin-conjugating enzyme E2 D [K06689; EC 2.3.2.23]
- ube2d2 (123993587): ubiquitin-conjugating enzyme E2 D2 [K06689; EC 2.3.2.23]
- 124001774: ubiquitin-conjugating enzyme E2 D [K06689; EC 2.3.2.23]
- 124006385: ubiquitin-conjugating enzyme E2 D [K06689; EC 2.3.2.23]
- 124007184: ubiquitin-conjugating enzyme E2 D [K06689; EC 2.3.2.23]
- 124010604: ubiquitin-conjugating enzyme E2 D [K06689; EC 2.3.2.23]
- 124011516: ubiquitin-conjugating enzyme E2 D [K06689; EC 2.3.2.23]
- 124020948: ubiquitin-conjugating enzyme E2 D [K06689; EC 2.3.2.23]
- 124026074: ubiquitin-conjugating enzyme E2 D [K06689; EC 2.3.2.23]
- 124027918: ubiquitin-conjugating enzyme E2 D [K06689; EC 2.3.2.23]
- 124034314: ubiquitin-conjugating enzyme E2 D [K06689; EC 2.3.2.23]
- 124036310: ubiquitin-conjugating enzyme E2 D [K06689; EC 2.3.2.23]
- 124038289: ubiquitin-conjugating enzyme E2 D [K06689; EC 2.3.2.23]
- 124041203: ubiquitin-conjugating enzyme E2 D [K06689; EC 2.3.2.23]
- ptpn11a (123999166): tyrosine-protein phosphatase non-receptor type 11 isoform X1 [K07293; EC 3.1.3.48]
- 124031854: tyrosine-protein phosphatase non-receptor type 11-like isoform X1 [K07293; EC 3.1.3.48]
- 124046194: tyrosine-protein phosphatase non-receptor type 11-like isoform X1 [K07293; EC 3.1.3.48]
- 124048692: tyrosine-protein phosphatase non-receptor type 11-like [K07293; EC 3.1.3.48]
- tec (124008335): LOW QUALITY PROTEIN: tyrosine-protein kinase Tec [K07364; EC 2.7.10.2]
- kras (124002488): GTPase KRas isoform X1 [K07827]
- 124020877: GTPase HRas-like [K07827]
- 124035184: GTPase KRas isoform X1 [K07827]
- 123991700: nuclear receptor subfamily 2 group E member 1 [K08545]
- nr2e1 (123995260): nuclear receptor subfamily 2 group E member 1 [K08545]
- cyldl (123996473): ubiquitin carboxyl-terminal hydrolase CYLD [K08601; EC 3.4.19.12]
- 124003038: ubiquitin carboxyl-terminal hydrolase CYLD-like [K08601; EC 3.4.19.12]
- cyld3 (124007782): ubiquitin carboxyl-terminal hydrolase CYLD [K08601; EC 3.4.19.12]
- 124031470: ubiquitin carboxyl-terminal hydrolase CYLD-like isoform X1 [K08601; EC 3.4.19.12]
- 124033583: LOW QUALITY PROTEIN: ubiquitin carboxyl-terminal hydrolase CYLD-like [K08601; EC 3.4.19.12]
- 124035564: ubiquitin carboxyl-terminal hydrolase CYLD-like isoform X1 [K08601; EC 3.4.19.12]
- 123991270: LOW QUALITY PROTEIN: TRAF2 and NCK-interacting protein kinase-like [K08840; EC 2.7.11.1]
- 124007886: traf2 and NCK-interacting protein kinase-like isoform X1 [K08840; EC 2.7.11.1]
- 124039511: TRAF2 and NCK-interacting protein kinase-like isoform X1 [K08840; EC 2.7.11.1]
- 123990672: tyrosine-protein kinase SRK2-like [K08892; EC 2.7.10.2]
- 123995003: tyrosine-protein kinase SRK2-like [K08892; EC 2.7.10.2]
- 124014292: tyrosine-protein kinase SRK2-like [K08892; EC 2.7.10.2]
- 124030034: Ras GTPase-activating protein 3 [K12380]
- 123999666: bone morphogenetic protein receptor type-1B-like [K13578; EC 2.7.11.30]
- bmpr1ba (124034656): bone morphogenetic protein receptor type-1B isoform X1 [K13578; EC 2.7.11.30]
- bmpr1bb (124048766): bone morphogenetic protein receptor, type IBb [K13578; EC 2.7.11.30]
- 124003567: exportin-1-like [K14290]
- 124015859: exportin-1-like [K14290]
- 124019998: exportin-1 [K14290]
- 123990608: 14-3-3 protein zeta-like [K16197]
- 123994871: 14-3-3 protein zeta-like [K16197]
- 124001369: 14-3-3 protein beta/alpha-1-like [K16197]
- 124003263: 14-3-3 protein beta/alpha-1-like [K16197]
- 124008166: 14-3-3 protein beta/alpha-1 [K16197]
- 124022322: 14-3-3 protein beta/alpha-A-like [K16197]
- 124026228: 14-3-3 protein beta/alpha-A-like [K16197]
- 124031666: 14-3-3 protein beta/alpha-2-like [K16197]
- 124045643: 14-3-3 protein beta/alpha-2 [K16197]
- 124046306: 14-3-3 protein beta/alpha-1-like [K16197]
- 123998869: connector enhancer of kinase suppressor of ras 2-like isoform X1 [K17536]
- 124000086: connector enhancer of kinase suppressor of ras 2-like isoform X1 [K17536]
- 124008991: connector enhancer of kinase suppressor of ras 2-like isoform X1 [K17536]
- 124009732: connector enhancer of kinase suppressor of ras 2-like isoform X1 [K17536]
- 123993050: striatin-4-like [K17608]
- strn3 (124001261): striatin-3 [K17608]
- strn (124002515): striatin isoform X1 [K17608]
- 124004845: striatin-4-like [K17608]
- 124015271: LOW QUALITY PROTEIN: striatin-like [K17608]
- 124039067: striatin-like [K17608]
- 124046625: striatin-3-like [K17608]
- 124048043: striatin-like [K17608]
- 124032982: kinase suppressor of Ras 2-like [K18529; EC 2.7.11.1]
- 124036586: LOW QUALITY PROTEIN: kinase suppressor of Ras 2-like [K18529; EC 2.7.11.1]
- 123995198: prospero homeobox protein 1-like [K20211]
- 123990591: dual specificity protein phosphatase 10-like [K20216; EC 3.1.3.16, 3.1.3.48]
- 123994861: dual specificity protein phosphatase 10-like [K20216; EC 3.1.3.16, 3.1.3.48]
- 124035597: importin-7-like [K20223]
- cica (124013289): protein capicua homolog isoform X1 [K20225]
- 124043553: LOW QUALITY PROTEIN: protein capicua homolog [K20225]
- dok2 (124033993): docking protein 2 [K20234]
- 124040652: sterile alpha motif domain-containing protein 10-like [K28209]
- samd10b (124045604): sterile alpha motif domain-containing protein 10 isoform X1 [K28209]

The pathway described above: MAPK signaling pathway - fly - Oncorhynchus gorbuscha (pink salmon)
KEGG pathway ogo04013
Class: Environmental Information Processing > Signal transduction

The mitogen-activated protein kinase (MAPK) signaling cascades that are highly conserved from yeast to mammals use protein phosphorylation to convey signals intracellularly, and play a crucial role in mitosis, apoptosis, motility and metabolism. In fruit fly, three major classes of MAPK pathways have been distinguished with little or no redundancy, including extracellular signal-regulated kinase (ERK) / Rolled, c-Jun N-terminal kinase (JNK) / Bsk, and p38 kinase. Signals from growth factors or mitogens are dominantly transduced by the ERK pathway, whereas the JNK and p38 pathways are activated mostly by environmental stresses. The MAPK signaling cascades are typically linked to regulation of gene expression, because transcription factors are often the targets of regulatory phosphorylation events.
